O-Antigen nucleotide sugar biosynthesis - Psychrobacter sp. DAB_AL43B
KEGG pathway psyc00541
Organism: Psychrobacter sp. DAB_AL43B (Prokaryotes > Bacteria > other Gammaproteobacteria > Psychrobacter)
Genes are placed on KEGG's reference pathway by orthology. The organism may not use every step.
Class: Metabolism > Glycan biosynthesis and metabolism

The O-antigen is a repetitive glycan polymer with a repeat unit of two to six sugar residues, and comprises the outermost and immunogenic domain of the lipopolysaccharide (map00540). Most of the sugar residues are derived from nucleotide sugars and the genes for their biosynthesis seem to be well conserved among Gram-negative bacterial species. They include UDP-sugars synthesized from Glc-1P via UDP-Glc or from GlcNAc-1P via UDP-GlcNAc, GDP-sugars synthesized from Fru-6P via GDP-Man, and dTDP-sugars and CDP-sugars synthesized from Glc-1P via dTDP-Glc and CDP-Glc, respectively. CMP-sugars are also synthesized from UDP-GlcNAc. The O-antigen nucleotide sugar biosynthesis genes often form gene clusters with glycosyltransferase genes and other processing genes such as for translocation and polymerization.

CMP-KDO biosynthesis, ribulose-5P => CMP-KDO (module M00063, complete in this genome)
Step 1: D-Ribulose 5-phosphate <=> D-Arabinose 5-phosphate. D-Arabinose 5-phosphate <=> D-Ribulose 5-phosphate (R01530, EC 5.3.1.13). Catalysed by arabinose-5-phosphate isomerase: kdsD (DABAL43B_1322).
Step 2: D-Arabinose 5-phosphate => 3-Deoxy-D-manno-octulosonate 8-phosphate. 3-Deoxy-D-manno-octulosonate 8-phosphate + Orthophosphate <=> Phosphoenolpyruvate + D-Arabinose 5-phosphate + H2O (R03254, EC 2.5.1.55). Catalysed by 2-dehydro-3-deoxyphosphooctonate aldolase (KDO 8-P synthase): kdsA (DABAL43B_2155).
Step 3: 3-Deoxy-D-manno-octulosonate 8-phosphate => 3-Deoxy-D-manno-octulosonate. 3-Deoxy-D-manno-octulosonate 8-phosphate + H2O <=> 3-Deoxy-D-manno-octulosonate + Orthophosphate (R03350, EC 3.1.3.45). Catalysed by 3-deoxy-D-manno-octulosonate 8-phosphate phosphatase (KDO 8-P phosphatase): kdsC (DABAL43B_1323).
Step 4: 3-Deoxy-D-manno-octulosonate => CMP-3-deoxy-D-manno-octulosonate. CTP + 3-Deoxy-D-manno-octulosonate <=> Diphosphate + CMP-3-deoxy-D-manno-octulosonate (R03351, EC 2.7.7.38). Catalysed by 3-deoxy-manno-octulosonate cytidylyltransferase (CMP-KDO synthetase): kdsB (DABAL43B_1777).

CMP-8eLeg5Ac7Ac biosynthesis, UDP-GlcNAc => CMP-8eLeg5Ac7Ac (module M01008, partly present)
Step 1: UDP-N-acetyl-alpha-D-glucosamine => UDP-2-acetamido-2,6-dideoxy-beta-L-arabino-hexos-4-ulose. UDP-N-acetyl-alpha-D-glucosamine <=> UDP-2-acetamido-2,6-dideoxy-beta-L-arabino-hexos-4-ulose + H2O (R09697, EC 4.2.1.115). Catalysed by UDP-N-acetylglucosamine 4,6-dehydratase: DABAL43B_0729.
Step 2: UDP-2-acetamido-2,6-dideoxy-beta-L-arabino-hexos-4-ulose => UDP-4-amino-4,6-dideoxy-N-acetyl-beta-L-idosamine. UDP-2-acetamido-2,6-dideoxy-beta-L-arabino-hexos-4-ulose + L-Glutamate <=> UDP-4-amino-4,6-dideoxy-N-acetyl-beta-L-idosamine + 2-Oxoglutarate (R12606, EC 2.6.1.-). Catalysed by UDP-4-amino-4,6-dideoxy-N-acetyl-beta-L-idosamine transaminase / UDP-N-acetylbacillosamine transaminase: DABAL43B_0730.
Step 3: UDP-4-amino-4,6-dideoxy-N-acetyl-beta-L-idosamine => UDP-2,4-diacetamido-2,4,6-trideoxy-beta-L-idose. UDP-4-amino-4,6-dideoxy-N-acetyl-beta-L-idosamine + Acetyl-CoA <=> UDP-2,4-diacetamido-2,4,6-trideoxy-beta-L-idose + CoA (R12561, EC 2.3.1.-). Catalysed by UDP-4-amino-4,6-dideoxy-N-acetyl-beta-L-idosamine acetyltransferase: neuD (DABAL43B_0733).
Step 4: UDP-2,4-diacetamido-2,4,6-trideoxy-beta-L-idose <=> UDP-2,4-diacetamido-2,4,6-trideoxy-beta-L-gulose (R12563, EC 5.1.3.-). Catalysed by UDP-2,4-diacetamido-2,4,6-trideoxy-beta-L-idose 2-epimerase: neuC (DABAL43B_0731).
Step 5: UDP-2,4-diacetamido-2,4,6-trideoxy-beta-L-gulose => 2,4-Diacetamido-2,4,6-trideoxy-beta-L-gulose. UDP-2,4-diacetamido-2,4,6-trideoxy-beta-L-gulose + H2O <=> 2,4-Diacetamido-2,4,6-trideoxy-beta-L-gulose + UDP (R12564, EC 3.6.1.-). Catalysed by UDP-2,4-diacetamido-2,4,6-trideoxy-beta-L-gulopyranose hydrolase / UDP-2-acetamido-4-(D-alanylamino)-2,4,6-trideoxy-alpha-D-mannopyranose hydrolase: DABAL43B_0734.
Step 6: 2,4-Diacetamido-2,4,6-trideoxy-beta-L-gulose => 5,7-Diacetamido-3,5,7,9-tetradeoxy-L-glycero-D-galacto-non-2-ulosonic acid. 2,4-Diacetamido-2,4,6-trideoxy-beta-L-gulose + Phosphoenolpyruvate + H2O <=> 5,7-Diacetamido-3,5,7,9-tetradeoxy-L-glycero-D-galacto-non-2-ulosonic acid + Orthophosphate (R12565, EC 2.5.1.-). Catalysed by 2,4-diacetamido-2,4,6-trideoxy-beta-L-gulose transferase: neuB (DABAL43B_0732).
Step 7: 5,7-Diacetamido-3,5,7,9-tetradeoxy-L-glycero-D-galacto-non-2-ulosonic acid => CMP-5,7-diacetamido-3,5,7,9-tetradeoxy-L-glycero-D-galacto-non-2-ulosonic acid. Reaction R12568. No gene is listed for this step.

UDP-QuiNAc biosynthesis, UDP-GlcNAc => UDP-QuiNAc (module M01009, partly present)
Step 1: UDP-N-acetyl-alpha-D-glucosamine => UDP-2-acetamido-4-dehydro-2,6-dideoxyglucose. UDP-N-acetyl-alpha-D-glucosamine <=> UDP-2-acetamido-4-dehydro-2,6-dideoxyglucose + H2O (R10266, EC 4.2.1.135). Catalysed by UDP-N-acetylglucosamine 4,6-dehydratase: DABAL43B_0729.
Step 2: UDP-2-acetamido-4-dehydro-2,6-dideoxyglucose => UDP-2-acetamido-2,6-dideoxy-alpha-D-glucose. UDP-2-acetamido-4-dehydro-2,6-dideoxyglucose + NADPH + H+ <=> UDP-2-acetamido-2,6-dideoxy-alpha-D-glucose + NADP+ (R12556, EC 1.1.1.426). Catalysed by UDP-N-acetyl-alpha-D-quinovosamine dehydrogenase: wbpV (DABAL43B_0742). Alternatively: UDP-2-acetamido-4-dehydro-2,6-dideoxyglucose + NADH + H+ <=> UDP-2-acetamido-2,6-dideoxy-alpha-D-glucose + NAD+ (R12760, EC 1.1.1.426). Catalysed by UDP-N-acetyl-alpha-D-quinovosamine dehydrogenase: wbpV.

dTDP-L-Rha biosynthesis, Glc-1P => dTDP-L-Rha (module M00793, partly present)
Step 1: D-Glucose 1-phosphate => dTDP-glucose. dTTP + D-Glucose 1-phosphate <=> Diphosphate + dTDP-glucose (R02328, EC 2.7.7.24). Catalysed by glucose-1-phosphate thymidylyltransferase: rfbA (DABAL43B_1653).
Step 2: dTDP-glucose => dTDP-4-oxo-6-deoxy-D-glucose. dTDP-glucose <=> dTDP-4-oxo-6-deoxy-D-glucose + H2O (R06513, EC 4.2.1.46). Catalysed by dTDP-glucose 4,6-dehydratase: rfbB (DABAL43B_1654).
Step 3: dTDP-4-oxo-6-deoxy-D-glucose => dTDP-4-dehydro-beta-L-rhamnose. Reaction R06514. No gene is listed for this step.
Step 4: dTDP-4-dehydro-beta-L-rhamnose => dTDP-L-rhamnose. Reaction R02777. No gene is listed for this step.

Further reactions
UDP-2-acetamido-4-dehydro-2,6-dideoxyglucose => UDP-2-acetamido-4-amino-2,4,6-trideoxy-alpha-D-glucose. UDP-2-acetamido-4-amino-2,4,6-trideoxy-alpha-D-glucose + 2-Oxoglutarate <=> UDP-2-acetamido-4-dehydro-2,6-dideoxyglucose + L-Glutamate (R04529, EC 2.6.1.34). Catalysed by UDP-4-amino-4,6-dideoxy-N-acetyl-beta-L-idosamine transaminase / UDP-N-acetylbacillosamine transaminase: DABAL43B_0730.
UDP-2-acetamido-4-(D-alanylamino)-2,4,6-trideoxy-alpha-D-mannopyranose => 2-Acetamido-4-(D-alanylamino)-2,4,6-trideoxy-D-mannopyranose. UDP-2-acetamido-4-(D-alanylamino)-2,4,6-trideoxy-alpha-D-mannopyranose + H2O <=> 2-Acetamido-4-(D-alanylamino)-2,4,6-trideoxy-D-mannopyranose + UDP (R12559, EC 3.6.1.-). Catalysed by UDP-2,4-diacetamido-2,4,6-trideoxy-beta-L-gulopyranose hydrolase / UDP-2-acetamido-4-(D-alanylamino)-2,4,6-trideoxy-alpha-D-mannopyranose hydrolase: DABAL43B_0734.
UDP-glucose => UDP-glucuronate. UDP-glucose + H2O + 2 NAD+ <=> UDP-glucuronate + 2 NADH + 2 H+ (R00286, EC 1.1.1.22). Catalysed by UDPglucose 6-dehydrogenase: ugd (DABAL43B_0130).
UDP-2-acetamido-3-amino-2,3-dideoxy-alpha-D-glucuronate => UDP-2,3-diacetamido-2,3-dideoxy-alpha-D-glucuronate. Acetyl-CoA + UDP-2-acetamido-3-amino-2,3-dideoxy-alpha-D-glucuronate <=> CoA + UDP-2,3-diacetamido-2,3-dideoxy-alpha-D-glucuronate (R10100, EC 2.3.1.201). Catalysed by UDP-2-acetamido-3-amino-2,3-dideoxy-glucuronate N-acetyltransferase: DABAL43B_1652.
D-Glucose 1-phosphate <=> UDP-glucose. UTP + D-Glucose 1-phosphate <=> Diphosphate + UDP-glucose (R00289, EC 2.7.7.9). Catalysed by UTP--glucose-1-phosphate uridylyltransferase: galU (DABAL43B_0128).
N-Acetyl-alpha-D-glucosamine 1-phosphate => UDP-N-acetyl-alpha-D-glucosamine. UTP + N-Acetyl-alpha-D-glucosamine 1-phosphate <=> Diphosphate + UDP-N-acetyl-alpha-D-glucosamine (R00416, EC 2.7.7.23). Catalysed by bifunctional UDP-N-acetylglucosamine pyrophosphorylase / glucosamine-1-phosphate N-acetyltransferase: glmU (DABAL43B_2706).

Compounds on the reference map, across all species
UDP-glucose; UDP-N-acetyl-alpha-D-glucosamine; UDP-alpha-D-galactose; D-Fructose 6-phosphate; GDP-mannose; D-Glucose 1-phosphate; CMP-N-acetylneuraminate; UDP-glucuronate; UDP-N-acetyl-D-galactosamine; N-Acetylneuraminate; D-Mannose 6-phosphate; GDP-L-fucose; CDP-glucose; UDP-D-galacturonate; D-Mannose 1-phosphate; N-Acetyl-D-mannosamine; dTDP-4-dehydro-beta-L-rhamnose; dTDP-glucose; UDP-N-acetyl-D-mannosamine; CDP-4-dehydro-6-deoxy-D-glucose; GDP-4-dehydro-6-deoxy-D-mannose; CDP-abequose; UDP-L-iduronate; GDP-6-deoxy-D-talose; GDP-6-deoxy-D-mannose; dTDP-6-deoxy-beta-L-talose; dTDP-L-rhamnose; CDP-3,6-dideoxy-D-glucose; CDP-3,6-dideoxy-D-mannose; UDP-alpha-D-galactofuranose; dTDP-4-amino-4,6-dideoxy-D-glucose; CDP-4-dehydro-3,6-dideoxy-D-glucose; dTDP-4-amino-4,6-dideoxy-D-galactose; N-Acetyl-alpha-D-glucosamine 1-phosphate; UDP-N-acetyl-2-amino-2-deoxy-D-glucuronate; UDP-2-acetamido-4-dehydro-2,6-dideoxyglucose; UDP-2-acetamido-4-amino-2,4,6-trideoxy-alpha-D-glucose; dTDP-4-acetamido-4,6-dideoxy-D-glucose; UDP-N-acetyl-D-mannosaminouronate; dTDP-D-fucose; dTDP-4-oxo-6-deoxy-D-glucose; dTDP-3-oxo-6-deoxy-D-glucose; dTDP-3-amino-3,6-dideoxy-D-glucose; UDP-N-acetyl-D-galactosaminuronic acid; CDP-4-dehydro-3,6-dideoxy-D-glucose epimer; CDP-ascarylose; UDP-2,3-diacetamido-2,3-dideoxy-alpha-D-glucuronate; UDP-2,3-diacetamido-2,3-dideoxy-alpha-D-mannuronate; UDP-2-acetamido-2,6-dideoxy-beta-L-arabino-hexos-4-ulose; dTDP-3-amino-3,6-dideoxy-alpha-D-galactopyranose; dTDP-3-dehydro-6-deoxy-alpha-D-galactopyranose; UDP-4-amino-4,6-dideoxy-N-acetyl-beta-L-altrosamine; UDP-2,4-bis(acetamido)-2,4,6-trideoxy-beta-L-altropyranose; 2,4-Bis(acetamido)-2,4,6-trideoxy-beta-L-altropyranose; Pseudaminic acid; CMP-pseudaminic acid; dTDP-3-acetamido-3,6-dideoxy-alpha-D-galactopyranose; UDP-2-acetamido-3-amino-2,3-dideoxy-alpha-D-glucuronate; UDP-2-acetamido-2-deoxy-alpha-D-ribo-hex-3-uluronate; dTDP-4-acetamido-4,6-dideoxy-alpha-D-galactose; GDP-4-dehydro-3,6-dideoxy-alpha-D-mannose; GDP-beta-L-colitose; GDP-4-amino-4,6-dideoxy-alpha-D-mannose; GDP-4-acetamido-4,6-dideoxy-alpha-D-mannose; dTDP-alpha-D-fucofuranose; UDP-2-acetamido-2,6-dideoxy-beta-L-talose; UDP-2-acetamido-2,6-dideoxy-beta-L-lyxo-4-hexulose; UDP-N-acetyl-beta-L-fucosamine; UDP-2-acetamido-2-deoxy-alpha-D-galacturonamide; UDP-2,3-dideoxy-2-acetamido-3-acetamidino-alpha-D-mannuronic acid; UDP-2-acetamido-4-(D-alanylamino)-2,4,6-trideoxy-alpha-D-glucopyranose; UDP-2-acetamido-4-(D-alanylamino)-2,4,6-trideoxy-alpha-D-mannopyranose; 2-Acetamido-4-(D-alanylamino)-2,4,6-trideoxy-D-mannopyranose; 5-N-Acetyl-7-N-(D-alanyl)-legionaminic acid; CMP-5-N-acetyl-7-N-(D-alanyl)-legionaminic acid; UDP-2,4-diacetamido-2,4,6-trideoxy-beta-L-idose; UDP-2,4-diacetamido-2,4,6-trideoxy-beta-L-gulose; 2,4-Diacetamido-2,4,6-trideoxy-beta-L-gulose; 5,7-Diacetamido-3,5,7,9-tetradeoxy-L-glycero-D-galacto-non-2-ulosonic acid; CMP-5,7-diacetamido-3,5,7,9-tetradeoxy-L-glycero-D-galacto-non-2-ulosonic acid; dTDP-3-acetamido-3,6-dideoxy-alpha-D-glucose; UDP-2-acetamido-2,6-dideoxy-beta-L-mannose; UDP-2-acetamido-2,6-dideoxy-beta-L-glucose; UDP-2-acetamido-2,6-dideoxy-alpha-D-galactose; UDP-2-acetamido-2,6-dideoxy-alpha-D-glucose; UDP-2,6-dideoxy-2-acetamidino-beta-L-galactose; UDP-4-amino-4,6-dideoxy-N-acetyl-beta-L-idosamine; GDP-N-formyl-alpha-D-perosamine; UDP-2-acetamido-4-amino-2,4,6-trideoxy-D-galactose; UDP-2-acetamido-2-deoxy-L-altruronic acid

Modules complete in this genome
CMP-KDO biosynthesis, ribulose-5P => CMP-KDO (M00063)

Related pathways
Amino sugar and nucleotide sugar metabolism
